Cholesterol metabolism in Paeniclostridium sordellii SSCC18838
Subsystem of AGORA2 Paeniclostridium sordellii SSCC18838, a genome-scale metabolic model of Paeniclostridium sordellii SSCC18838, version 2.01. It holds 4 reactions and 5 genes.
Reactions are grouped by the subsystem they have in other AGORA2 strains.

reaction | equation | compartment | EC | gene rule | PMID
Dimethylallyltranstransferase | Dimethylallyl diphosphate + Isopentenyl diphosphate => Geranyl diphosphate + Diphosphate | cytoplasm | 2.5.1.1 | unknown genes and Paeniclostridium_sordellii_SSCC18838__.RAST.CDS.575 | -
Geranyltranstransferase | Geranyl diphosphate + Isopentenyl diphosphate => Farnesyl diphosphate + Diphosphate | cytoplasm | 2.5.1.10 | unknown genes and Paeniclostridium_sordellii_SSCC18838__.RAST.CDS.575 | -
Farnesyltranstransferase | Farnesyl diphosphate + Isopentenyl diphosphate => 2-trans,6-trans,10-trans-geranylgeranyl diphosphate(3-) + Diphosphate | cytoplasm | 2.5.1.29 | Paeniclostridium_sordellii_SSCC18838__.RAST.CDS.2773 or Paeniclostridium_sordellii_SSCC18838__.RAST.CDS.2695 | -
Farnesyltranstransferase (Trans, Trans, Cis-Geranylgeranyl Diphosphate-Generating) | Farnesyl diphosphate + Isopentenyl diphosphate => Diphosphate + trans,trans,cis-Geranylgeranyl diphosphate | cytoplasm | 2.5.1.- | Paeniclostridium_sordellii_SSCC18838__.RAST.CDS.2437 or Paeniclostridium_sordellii_SSCC18838__.RAST.CDS.716 | -

Genes: Paeniclostridium_sordellii_SSCC18838__.RAST.CDS.575, Paeniclostridium_sordellii_SSCC18838__.RAST.CDS.2773, Paeniclostridium_sordellii_SSCC18838__.RAST.CDS.2695, Paeniclostridium_sordellii_SSCC18838__.RAST.CDS.2437, Paeniclostridium_sordellii_SSCC18838__.RAST.CDS.716